C5-Branched dibasic acid metabolism - Candidatus Annandia adelgestsuga
KEGG pathway aade00660
Organism: Candidatus Annandia adelgestsuga (Prokaryotes > Bacteria > Enterobacteria > Annandia)
The steps and any description are KEGG's general ones. This genome's genes are matched to them by orthology.
Only part of this genome's gene assignments is listed here.
Class: Metabolism > Carbohydrate metabolism

## Isoleucine biosynthesis, pyruvate => 2-oxobutanoate (module M00535, partly present)
(1) Pyruvate => (R)-2-Methylmalate. Reaction R07399.
(2) (R)-2-Methylmalate <=> 2-Methylmaleate. (R)-2-Methylmalate <=> 2-Methylmaleate + H2O (R03896, EC 4.2.1.35). Catalysed by 3-isopropylmalate/(R)-2-methylmalate dehydratase large subunit: leuC (C3B56_00135); 3-isopropylmalate/(R)-2-methylmalate dehydratase small subunit: leuD1 (C3B56_00136).
(3) 2-Methylmaleate <=> D-erythro-3-Methylmalate. 2-Methylmaleate + H2O <=> D-erythro-3-Methylmalate (R03898, EC 4.2.1.35). Catalysed by 3-isopropylmalate/(R)-2-methylmalate dehydratase large subunit: leuC; 3-isopropylmalate/(R)-2-methylmalate dehydratase small subunit: leuD1.
(4) D-erythro-3-Methylmalate <=> 2-Oxobutanoate. 2-Oxobutanoate + CO2 + NADH + H+ <=> D-erythro-3-Methylmalate + NAD+ (R00994, EC 1.1.1.85). Catalysed by 3-isopropylmalate dehydrogenase: leuB (C3B56_00134).

## Further reactions
- Pyruvate => (S)-2-Acetolactate. (S)-2-Acetolactate + CO2 <=> 2 Pyruvate (R00226, EC 2.2.1.6). Catalysed by acetolactate synthase I/II/III large subunit: ilvG (C3B56_00071); acetolactate synthase II small subunit: ilvM (C3B56_00070).
- Itaconate <=> Itaconyl-CoA. ATP + Itaconate + CoA <=> ADP + Orthophosphate + Itaconyl-CoA (R02404, EC 6.2.1.5). Catalysed by succinyl-CoA synthetase alpha subunit: sucD (C3B56_00008); succinyl-CoA synthetase beta subunit: sucC (C3B56_00007).
